Amino acid metabolism > biosynthesis > pyruvate family > pyruvate-derived amino acids > ketol-acid reductoisomerase
Vanilla planifolia, MapMan bin assignment (PLAZA 5.0)

Identifier: 4.1.3.2.2
Parent bin: Amino acid metabolism > biosynthesis > pyruvate family > pyruvate-derived amino acids

Genes assigned to this bin (1):
- HPP92_020168
